# External stimuli response > toxic compounds > arsenic > arsenate reductase (ACR2)

Organism: Oryza brachyantha
Source: MapMan bin assignment (PLAZA 5.0)

Genes assigned to this bin (2):
- LOC102699814 (arsenate reductase 2.1)
- LOC102704221 (arsenate reductase 2.2)

Identifier: 26.7.2.1
Parent bin: External stimuli response > toxic compounds > arsenic
